# Bladder cancer - Phocoena phocoena (harbor porpoise)
KEGG pathway pphc05219
Organism: Phocoena phocoena (harbor porpoise) (Eukaryotes > Animals > Mammals > Artiodactyla)
Projected from a reference pathway through KEGG orthologs, so not all of it need apply to this organism.
Only part of this genome's gene assignments is listed here.
Class: Human Diseases > Cancer: specific types

Interactions and regulation (reference wiring, genes placed by orthology)
Key: -> activation, -| inhibition, => induced expression, =| repressed expression, --- binding, -+- dissociation, ..> indirect effect, -/- lost interaction, ... state change.
HRAS -> BRAF/RAF1/ARAF
BRAF/RAF1/ARAF -> MAP2K1/MAP2K2 (phosphorylation)
MAP2K1/MAP2K2 -> MAPK1/MAPK3 (phosphorylation)
MAPK1/MAPK3 -> RPS6KA5 (phosphorylation)
FGFR3 ..> HRAS/KRAS/NRAS
HRAS/KRAS/NRAS -> BRAF/RAF1/ARAF
RASSF1 -/- HRAS/KRAS/NRAS
DAPK2/DAPK3/DAPK1 -/- MAPK1/MAPK3
MDM2 -| TP53
CDKN1A -/- the complex of CDK4 + CCND1
the complex of CDK4 + CCND1 phosphorylates RB1
E2F1/E2F2/E2F3 -+- RB1
EGF -> ERBB2; EGFR

Genes
MMP1 (136126671): matrix metalloproteinase-1 (interstitial collagenase) [K01388; EC 3.4.24.7]
MMP2 (136140611): matrix metalloproteinase-2 (gelatinase A) [K01398; EC 3.4.24.24]
CDK4 (136130395): cyclin-dependent kinase 4 [K02089; EC 2.7.11.22]
HRAS (136127647): GTPase HRas [K02833]
EGF (136123312): (RefSeq) pro-epidermal growth factor isoform X1 [K04357]
EGFR (136127833): epidermal growth factor receptor [K04361; EC 2.7.10.1]
BRAF (136128398): B-Raf proto-oncogene serine/threonine-protein kinase [K04365; EC 2.7.11.1]
RAF1 (136129277): RAF proto-oncogene serine/threonine-protein kinase [K04366; EC 2.7.11.1]
MAP2K1 (136118026): mitogen-activated protein kinase kinase 1 [K04368; EC 2.7.12.2]
MAP2K2 (136120576): mitogen-activated protein kinase kinase 2 [K04369; EC 2.7.12.2]
MAPK1 (136133325): mitogen-activated protein kinase 1/3 [K04371; EC 2.7.11.24]
MAPK3 (136134400): mitogen-activated protein kinase 1/3 [K04371; EC 2.7.11.24]
MYC (136136833): Myc proto-oncogene protein [K04377]
RPS6KA5 (136118728): ribosomal protein S6 kinase alpha-5 [K04445; EC 2.7.11.1]
TP53 (136138321): tumor protein p53 [K04451]
CCND1 (136126616): G1/S-specific cyclin-D1 [K04503]
ERBB2 (136138002): receptor tyrosine-protein kinase erbB-2 [K05083; EC 2.7.10.1]
FGFR3 (136123917): fibroblast growth factor receptor 3 [K05094; EC 2.7.10.1]
VEGFA (136128819): (RefSeq) vascular endothelial growth factor A, long form isoform X1 [K05448]
CDH1 (136140919): cadherin 1, type 1, E-cadherin [K05689]
SRC (136134900): tyrosine-protein kinase Src [K05704; EC 2.7.10.2]
RB1 (136137435): retinoblastoma-associated protein [K06618]
E2F3 (136129407): transcription factor E2F3 [K06620]
CDKN1A (136129401): cyclin-dependent kinase inhibitor 1A [K06625]
MDM2 (136130714): E3 ubiquitin-protein ligase Mdm2 [K06643; EC 2.3.2.27]
KRAS (136130334): GTPase KRas [K07827]
NRAS (136125894): GTPase NRas [K07828]
HBEGF (136121227): heparin-binding EGF-like growth factor [K08523]
DAPK2 (136117993): death-associated protein kinase [K08803; EC 2.7.11.1]
DAPK3 (136120643): death-associated protein kinase [K08803; EC 2.7.11.1]
DAPK1 (136124572): death-associated protein kinase [K08803; EC 2.7.11.1]
ARAF (136142657): A-Raf proto-oncogene serine/threonine-protein kinase [K08845; EC 2.7.11.1]
E2F2 (136131108): transcription factor E2F2 [K09389]
RASSF1 (136129110): Ras association domain-containing protein 1 [K09850]
CXCL8 (136123330): (RefSeq) interleukin-8 [K10030]
THBS1 (136118049): thrombospondin 1 [K16857]
E2F1 (136135110): transcription factor E2F1 [K17454]
UPK3A (136131166): uroplakin-3a [K19520]
